A KEGG organism pathway
Organism: Pseudomonas imrae (Prokaryotes > Bacteria > other Gammaproteobacteria > Pseudomonas)
Genes are placed on KEGG's reference pathway by orthology. The organism may not use every step.
Only part of this genome's gene assignments is listed here.

Reaction sequence 1 (genes listed for only part of it)
1) Sulfate <=> Adenylyl sulfate. ATP + Sulfate <=> Diphosphate + Adenylyl sulfate (R00529, EC 2.7.7.4). Catalysed by bifunctional enzyme CysN/CysC: cysN (OQ460_05445); sulfate adenylyltransferase subunit 2: cysD (OQ460_05435).
2) Adenylyl sulfate => 3'-Phosphoadenylyl sulfate. ATP + Adenylyl sulfate <=> ADP + 3'-Phosphoadenylyl sulfate (R00509, EC 2.7.1.25). Catalysed by bifunctional enzyme CysN/CysC: cysN.
3) 3'-Phosphoadenylyl sulfate => Sulfite. Reaction R02021.
4) Sulfite <=> Hydrogen sulfide. Reaction R00858 or R00859.

Further reactions
- 3-(Methylthio)propanoyl-CoA => 3-(Methylthio)acryloyl-CoA. 3-(Methylthio)propanoyl-CoA + Acceptor <=> 3-(Methylthio)acryloyl-CoA + Reduced acceptor (R11130, EC 1.3.99.41). Catalysed by 3-(methylsulfanyl)propanoyl-CoA dehydrogenase: OQ460_23240, OQ460_23245.
- 3'-Phosphoadenylyl sulfate => Adenylyl sulfate. 3'-Phosphoadenylyl sulfate + H2O <=> Adenylyl sulfate + Orthophosphate (R00508, EC 3.1.3.7). Catalysed by 3'(2'), 5'-bisphosphate nucleotidase: cysQ (OQ460_02195).
- Thiosulfate => Sulfite. Thiosulfate + Cyanide ion <=> Sulfite + Thiocyanate (R01931, EC 2.8.1.1). Catalysed by thiosulfate sulfurtransferase: glpE (OQ460_23030).
- L-Homoserine => O-Succinyl-L-homoserine. Succinyl-CoA + L-Homoserine <=> CoA + O-Succinyl-L-homoserine (R01777, EC 2.3.1.46). Catalysed by homoserine O-acetyltransferase/O-succinyltransferase: metX (OQ460_23990).
- Taurine => Sulfite. Taurine + 2-Oxoglutarate + Oxygen <=> Sulfite + Aminoacetaldehyde + Succinate + CO2 (R05320, EC 1.14.11.17). Catalysed by taurine dioxygenase: tauD (OQ460_02065).
- Alkanesulfonate => Sulfite. Alkanesulfonate + Reduced FMN + Oxygen <=> Aldehyde + FMN + Sulfite + H2O (R07210, EC 1.14.14.5). Catalysed by alkanesulfonate monooxygenase: ssuD (OQ460_24385).
- Methanesulfonic acid => Sulfite. Methanesulfonic acid + Reduced FMN + Oxygen <=> FMN + Sulfite + H2O + Formaldehyde (R10206, EC 1.14.14.34, 1.14.14.5). Catalysed by alkanesulfonate monooxygenase: ssuD.

Other genes on the map
- cysT (OQ460_01865): sulfate/thiosulfate transport system permease protein [K02046]
- tauB (OQ460_02075): taurine transport system ATP-binding protein [K10831; EC 7.6.2.7]
- ssuB (OQ460_24375): sulfonate transport system ATP-binding protein [K15555; EC 7.6.2.14]
- OQ460_01860: sulfate ABC transporter substrate-binding protein [K23163]

The pathway described above: Sulfur metabolism - Pseudomonas imrae
KEGG pathway pim00920
Class: Metabolism > Energy metabolism

Modules complete in this genome
- Assimilatory sulfate reduction, sulfate => H2S (M00176)
